A KEGG organism pathway
Organism: Grus americana (Whooping crane) (Eukaryotes > Animals > Birds > other Neoaves)
The steps and any description are KEGG's general ones. This genome's genes are matched to them by orthology.
Only part of this genome's gene assignments is listed here.

Reaction sequence 1 (genes listed for only part of it):
1) L-Histidine => Urocanate. L-Histidine <=> Urocanate + Ammonia (R01168, EC 4.3.1.3). Catalysed by histidine ammonia-lyase: HAL (129196373).
2) Urocanate => 4-Imidazolone-5-propanoate. 4-Imidazolone-5-propanoate <=> Urocanate + H2O (R02914, EC 4.2.1.49). Catalysed by urocanate hydratase: UROC1 (129211124).
3) 4-Imidazolone-5-propanoate => N-Formimino-L-glutamate. 4-Imidazolone-5-propanoate + H2O <=> N-Formimino-L-glutamate (R02288, EC 3.5.2.7). Catalysed by imidazolonepropionase: AMDHD1 (129215506).
4) N-Formimino-L-glutamate => N-Formyl-L-glutamate. Reaction R02286.
5) N-Formyl-L-glutamate => L-Glutamate. Reaction R00525.

Further reactions:
* N(pi)-Methyl-L-histidine => beta-Alanyl-N(pi)-methyl-L-histidine. ATP + N(pi)-Methyl-L-histidine + beta-Alanine <=> ADP + Orthophosphate + beta-Alanyl-N(pi)-methyl-L-histidine (R03286, EC 6.3.2.11). Catalysed by carnosine synthase: CARNS1 (129207644).
* beta-Alanyl-N(pi)-methyl-L-histidine => N(pi)-Methyl-L-histidine. beta-Alanyl-N(pi)-methyl-L-histidine + H2O <=> beta-Alanine + N(pi)-Methyl-L-histidine (R03288, EC 3.4.13.20). Catalysed by beta-Ala-His dipeptidase: CNDP1 (129203582).
* Imidazole-4-acetaldehyde => Imidazole-4-acetate. Imidazole-4-acetaldehyde + NAD+ + H2O <=> Imidazole-4-acetate + NADH + H+ (R04065, EC 1.2.1.3). Catalysed by aldehyde dehydrogenase family 9 member A1: ALDH9A1 (129209267); aldehyde dehydrogenase family 7 member A1: ALDH7A1 (129199522).
* N-Formyl-L-aspartate => L-Aspartate. N-Formyl-L-aspartate + H2O <=> Formate + L-Aspartate (R00526, EC 3.5.1.15). Catalysed by aspartoacylase: 129214984, ASPA (129215064).
* L-Histidine => Carnosine. ATP + L-Histidine + beta-Alanine <=> ADP + Orthophosphate + Carnosine (R01164, EC 6.3.2.11). Catalysed by carnosine synthase: CARNS1.
* Carnosine => L-Histidine. Carnosine + H2O <=> beta-Alanine + L-Histidine (R01166, EC 3.4.13.18, 3.4.13.20). Catalysed by beta-Ala-His dipeptidase: CNDP1; cytosolic nonspecific dipeptidase: CNDP2 (129203237).
* L-Histidine => Histamine. L-Histidine <=> Histamine + CO2 (R01167, EC 4.1.1.22). Catalysed by histidine decarboxylase: HDC (129210697).
* N-Methylhistamine => Methylimidazole acetaldehyde. N-Methylhistamine + H2O + Oxygen <=> Methylimidazole acetaldehyde + Ammonia + Hydrogen peroxide (R04674, EC 1.4.3.4). Catalysed by monoamine oxidase: 129209666.
* Carnosine => beta-Alanyl-N(pi)-methyl-L-histidine. S-Adenosyl-L-methionine + Carnosine <=> S-Adenosyl-L-homocysteine + beta-Alanyl-N(pi)-methyl-L-histidine (R02144, EC 2.1.1.22). Catalysed by carnosine N-methyltransferase: CARNMT1 (129199104).

Name of this pathway: Histidine metabolism - Grus americana (Whooping crane)
KEGG pathway game00340
Class: Metabolism > Amino acid metabolism
